UMP biosynthesis via de novo pathway in Arenimonas caeni

Class: Pyrimidine metabolism. Proteins placed by automatic annotation (unreviewed entries).

Sub-pathway: (S)-dihydroorotate from bicarbonate
Step 1 of 3: carbamoyl-phosphate synthase (glutamine-hydrolyzing) (EC 6.3.5.5); glutaminase (EC 3.5.1.2). Genes: carA (C6N40_09130, A0A2P6M873)
  hydrogencarbonate + L-glutamine + 2 ATP + H2O = carbamoyl phosphate + L-glutamate + 2 ADP + phosphate + 2 H(+) [RHEA:18633]
  L-glutamine + H2O = L-glutamate + NH4(+) [RHEA:15889]
Step 1 of 3: carbamoyl-phosphate synthase (glutamine-hydrolyzing) (EC 6.3.5.5); carbamoyl-phosphate synthase (ammonia) (EC 6.3.4.16). Genes: carB (C6N40_09145, A0A2P6M860)
  hydrogencarbonate + L-glutamine + 2 ATP + H2O = carbamoyl phosphate + L-glutamate + 2 ADP + phosphate + 2 H(+) [RHEA:18633]
  hydrogencarbonate + NH4(+) + 2 ATP = carbamoyl phosphate + 2 ADP + phosphate + 2 H(+) [RHEA:18029]
Step 2 of 3: aspartate carbamoyltransferase (EC 2.1.3.2). Genes: pyrB (C6N40_01470, A0A2P6MCW6)
  carbamoyl phosphate + L-aspartate = N-carbamoyl-L-aspartate + phosphate + H(+) [RHEA:20013]
Step 3 of 3: dihydroorotase (EC 3.5.2.3). Genes: pyrC (C6N40_11305, A0A2P6M6M8)
  (S)-dihydroorotate + H2O = N-carbamoyl-L-aspartate + H(+) [RHEA:24296]

Sub-pathway: orotate from (S)-dihydroorotate (quinone route)
Step 1 of 1: dihydroorotate dehydrogenase (quinone) (EC 1.3.5.2). Genes: pyrD (C6N40_11700, A0A2P6M6J3)
  (S)-dihydroorotate + a quinone = orotate + a quinol [RHEA:30187]

Sub-pathway: UMP from orotate
Step 1 of 2: orotate phosphoribosyltransferase (EC 2.4.2.10). Genes: pyrE (C6N40_11155, A0A2P6M701)
  orotidine 5'-phosphate + diphosphate = orotate + 5-phospho-alpha-D-ribose 1-diphosphate [RHEA:10380]
Step 2 of 2: orotidine-5'-phosphate decarboxylase (EC 4.1.1.23). Genes: pyrF (C6N40_11015, A0A2P6M709)
  orotidine 5'-phosphate + H(+) = UMP + CO2 [RHEA:11596]
